Organism: Asparagus officinalis
Source: MapMan bin assignment (PLAZA 5.0)

Genes assigned to this bin (1):
- evm.TU.AsparagusV1_03.1523.V1.1

MapMan bin: Lipid metabolism > lipid degradation > phospholipase activities > phospholipase A2 activities > phospholipase A2 (pPLA2-I)
Identifier: 5.7.2.2.2
Parent bin: Lipid metabolism > lipid degradation > phospholipase activities > phospholipase A2 activities
